Organism: Polymorphum gilvum SL003B-26A1. Proteins placed by automatic annotation (unreviewed entries).

Sub-pathway: UDP-alpha-D-glucuronate from UDP-alpha-D-glucose
Step 1 of 1: UDP-glucose 6-dehydrogenase (EC 1.1.1.22). Genes: SL003B_2231 (F2IZT0)
  UDP-alpha-D-glucose + 2 NAD(+) + H2O = UDP-alpha-D-glucuronate + 2 NADH + 3 H(+) [RHEA:23596]

Pathway: UDP-alpha-D-glucuronate biosynthesis (nucleotide-sugar biosynthesis) in Polymorphum gilvum SL003B-26A1.
